Organism: Helianthus annuus
Source: MapMan bin assignment (PLAZA 5.0)

Genes assigned to this bin (2):
- HanXRQChr15g0477881
- HanXRQChr17g0544151

MapMan bin: Protein translocation > mitochondrion > inner mitochondrion membrane TIM translocation system > phosphatase component Tim50
Identifier: 23.2.3.7
Parent bin: Protein translocation > mitochondrion > inner mitochondrion membrane TIM translocation system
